Riboflavin biosynthesis in Flavobacterium lacus

Class: Cofactor biosynthesis. Proteins placed by automatic annotation (unreviewed entries).

Sub-pathway: 2-hydroxy-3-oxobutyl phosphate from D-ribulose 5-phosphate
Step 1 of 1: 3,4-dihydroxy-2-butanone-4-phosphate synthase (EC 4.1.99.12). Genes: ribB (B0I10_105241, A0A328WTK2)
  D-ribulose 5-phosphate = (2S)-2-hydroxy-3-oxobutyl phosphate + formate + H(+) [RHEA:18457]

Sub-pathway: 5-amino-6-(D-ribitylamino)uracil from GTP
Step 2 of 4: diaminohydroxyphosphoribosylaminopyrimidine deaminase (EC 3.5.4.26); 5-amino-6-(5-phosphoribosylamino)uracil reductase (EC 1.1.1.193). Genes: B0I10_101273 (A0A328X3H0)
  2,5-diamino-6-hydroxy-4-(5-phosphoribosylamino)-pyrimidine + H2O + H(+) = 5-amino-6-(5-phospho-D-ribosylamino)uracil + NH4(+) [RHEA:21868]
  5-amino-6-(5-phospho-D-ribitylamino)uracil + NADP(+) = 5-amino-6-(5-phospho-D-ribosylamino)uracil + NADPH + H(+) [RHEA:17845]

Sub-pathway: riboflavin from 2-hydroxy-3-oxobutyl phosphate and 5-amino-6-(D-ribitylamino)uracil
Step 1 of 2: 6,7-dimethyl-8-ribityllumazine synthase (EC 2.5.1.78). Genes: ribH (B0I10_11450, A0A328WKV0)
  (2S)-2-hydroxy-3-oxobutyl phosphate + 5-amino-6-(D-ribitylamino)uracil = 6,7-dimethyl-8-(1-D-ribityl)lumazine + phosphate + 2 H2O + H(+) [RHEA:26152]
